Organism: Ferroacidibacillus organovorans. Proteins placed by automatic annotation (unreviewed entries).

Sub-pathway: UDP from UMP (UMPK route)
Step 1 of 1: UMP kinase (EC 2.7.4.22). Genes: pyrH (ATW55_11240, A0A117SX89), pyrH (B2M26_11400, A0A162UWW9)
  UMP + ATP = UDP + ADP [RHEA:24400]

Sub-pathway: CTP from UDP
Step 2 of 2: CTP synthase (glutamine hydrolyzing) (EC 6.3.4.2). Genes: pyrG (ATW55_14255, A0A101XPN6), pyrG (B2M26_05165, A0A161QGY3)
  UTP + L-glutamine + ATP + H2O = CTP + L-glutamate + ADP + phosphate + 2 H(+) [RHEA:26426]
  L-glutamine + H2O = L-glutamate + NH4(+) [RHEA:15889]
  UTP + NH4(+) + ATP = CTP + ADP + phosphate + 2 H(+) [RHEA:16597]

Pathway: CTP biosynthesis via de novo pathway (pyrimidine metabolism) in Ferroacidibacillus organovorans.
